Path2Models BMID000000141115: Glycosaminoglycan degradation
Organism: Brugia malayi
3 reactions and 2 genes.
The model assigns no subsystems; reactions are grouped by the KEGG pathway of their KEGG reaction, so a group may be only a fragment of its pathway. Arrows are two-way because the pipeline did not curate directions.

reaction | equation | compartment | EC | gene rule | PMID
R07810_c | H2O + MNXM7904 <=> N-acetyl-D-galactosamine + MNXM9325 | intracellular | 3.2.1.52 | Bma-hex-1 | -
R07809_c | H2O + MNXM9280 <=> N-acetyl-D-galactosamine + MNXM9325 | intracellular | 3.2.1.52 | Bma-hex-1 | -
MNXR17580_i | H2O + MNXM9339 <=> D-glucopyranuronate + MNXM9322 | intracellular | 3.2.1.31 | Bm7253 | -

Genes: Bma-hex-1, Bm7253